AGORA2 Streptococcus sanguinis SK1057: Sphingolipid metabolism
Organism: Streptococcus sanguinis SK1057
7 reactions and 9 genes.

1. N-Acetyl-D-galactosaminyl-(N-acetylneuraminyl)-D-galactosyl-D-glucosylceramide Hydrolase (AGAGGCERH)
   N-Acetyl-D-galactosaminyl-1,4-beta-N-acetylneuraminyl-2,3-alpha-D- galactosyl-1,4-beta-D-glucosylceramide + Water ⇌ N-acetylneuraminate + GA2  (cytosol)
   Genes: HMPREF9394_RS04755 or HMPREF9394_RS01150

2. (N-Acetylneuraminyl)-D-galactosyl-D-glucosylceramide hydrolase (DGALGCH)
   beta-D-Galactosyl-1,4-beta-D-glucosylceramide + N-acetylneuraminate ⇌ alpha-N-acetylneuraminosyl-(2->3)-beta-D-galactosyl-(1->4)-beta-D-glucosylceramide(1-) + Water  (cytosol)
   Genes: HMPREF9394_RS01150 or HMPREF9394_RS04755

3. beta-D-Galactosyl-1,4-beta-D-glucosylceramide galactohydrolase (BGBGCGH)
   beta-D-Galactosyl-1,4-beta-D-glucosylceramide + Water ⇌ D-Galactose + D-glucosyl-N-acylsphingosine  (cytosol)
   Genes: WP_004188914.1 or WP_004185062.1 or HMPREF9394_RS10285 or HMPREF9394_RS00675

4. beta-D-Galactosyl-1,4-beta-D-glucosylceramide galactohydrolase (BGSLGCGH)
   beta-D-Galactosyl-1,4-beta-D-glucosylceramide + Water ⇌ beta D-Galactose + D-glucosyl-N-acylsphingosine  (cytosol)
   Genes: WP_004185062.1 or HMPREF9394_RS10285 or WP_004188914.1 or HMPREF9394_RS00675

5. Sphingomyelin Phosphodiesterase (HMR_0795), EC 3.1.4.12
   Water + sphingomyelin betaine → choline phosphate(1-) + N-acylsphingosine + proton  (cytosol)
   Genes: HMPREF9394_RS00475 or WP_004188988.1

6. Ceramide Glucosyltransferase (HMR_0761), EC 2.4.1.80
   N-acylsphingosine + UDPglucose → D-glucosyl-N-acylsphingosine + proton + UDP  (cytosol)
   Genes: WP_004186625.1

7. Sialidase, Cytosol (Neu2) (NEU21)
   N-acetylneuraminosyl-D-galactosyl-N-acetyl-D-galactosaminyl-(N-acetylneuraminosyl)-D-galactosyl-D-glucosylceramide dianion + Water → N-acetylneuraminate + ganglioside GM1  (cytosol)
   Genes: HMPREF9394_RS04755 or HMPREF9394_RS01150

Genes: HMPREF9394_RS04755, HMPREF9394_RS01150, WP_004188914.1, WP_004185062.1, HMPREF9394_RS10285, HMPREF9394_RS00675, WP_004186625.1, HMPREF9394_RS00475, WP_004188988.1